Fatty acid biosynthesis in Levilinea saccharolytica

Class: Lipid metabolism. Proteins placed by automatic annotation (unreviewed entries).

Other members. Genes: acpP (ADN01_05275, A0A0N8GRL9)
